CDP-diacylglycerol biosynthesis in Sulfitobacter marinus

Class: Phospholipid metabolism. Proteins placed by automatic annotation (unreviewed entries).

Sub-pathway: CDP-diacylglycerol from sn-glycerol 3-phosphate
Step 1 of 3: glycerol-3-phosphate 1-O-acyltransferase (EC 2.3.1.15). Genes: SAMN04488040_2585 (A0A1I6U9I5)
  sn-glycerol 3-phosphate + an acyl-CoA = a 1-acyl-sn-glycero-3-phosphate + CoA [RHEA:15325]
Step 3 of 3: phosphatidate cytidylyltransferase (EC 2.7.7.41). Genes: SAMN04488040_0757 (A0A1I6QJ78)
  a 1,2-diacyl-sn-glycero-3-phosphate + CTP + H(+) = a CDP-1,2-diacyl-sn-glycerol + diphosphate [RHEA:16229]
